Organism: Paucimonas lemoignei. Proteins placed by automatic annotation (unreviewed entries).

Sub-pathway: L-threonine from L-aspartate
Step 1 of 5: aspartate kinase (EC 2.7.2.4). Genes: EDC30_11763 (A0A4R3HSK7)
  L-aspartate + ATP = 4-phospho-L-aspartate + ADP [RHEA:23776]
Step 2 of 5: aspartate-semialdehyde dehydrogenase (EC 1.2.1.11). Genes: asd (EDC30_101578, A0A4R3I433)
  L-aspartate 4-semialdehyde + phosphate + NADP(+) = 4-phospho-L-aspartate + NADPH + H(+) [RHEA:24284]
Step 4 of 5: homoserine kinase (EC 2.7.1.39). Genes: thrB (EDC30_11626, A0A4R3HQQ6)
  L-homoserine + ATP = O-phospho-L-homoserine + ADP + H(+) [RHEA:13985]

Not placed at a step:
Other members. Genes: EDC30_108110 (A0A4R3HSB8)

Pathway: L-threonine biosynthesis (amino-acid biosynthesis) in Paucimonas lemoignei.
